Organism: Panicum hallii
Source: MapMan bin assignment (PLAZA 5.0)

Genes assigned to this bin (3):
- Pahal.9G587100
- Pahal.9G473600
- Pahal.3G242300

MapMan bin: Nucleotide metabolism > pyrimidines > catabolism > alanine aminotransferase (PYD4)
Identifier: 6.2.4.6
Parent bin: Nucleotide metabolism > pyrimidines > catabolism
